Organism: Mus musculus
Source: Rat Genome Database disease ontology annotations
Evidence codes: ISO sequence orthology

Genes annotated directly (3):
- Gdf3 (growth differentiation factor 3): ISO from CTD PMID:22613031
- Polg (polymerase (DNA directed), gamma): ISO from ClinVar PMID:16621917
- Rrm2b (ribonucleotide reductase M2 B (TP53 inducible)): ISO from ClinVar PMID:17486094

Disease: Camptocormia
Identifier: DOID:9004493
Synonyms: Bent spine; Bent Spine Syndrome; Camptocormism
Parent terms: is a spinal muscular atrophy; is a Spinal Curvatures; is a Axial Myopathy, Late-Onset
